# Secondary metabolism > terpenoids > carotenoid biosynthesis > xanthophylls > zeaxanthin epoxidase (ZEP)

Organism: Trifolium pratense
Source: MapMan bin assignment (PLAZA 5.0)

Genes assigned to this bin (2):
- TPR.G19064
- TPR.G30697

Identifier: 9.1.6.2.3
Parent bin: Secondary metabolism > terpenoids > carotenoid biosynthesis > xanthophylls
